Path2Models BMID000000141930: Lysine biosynthesis
Organism: Pyrenophora teres f. teres (strain 0-1)
14 reactions and 11 genes.
The model assigns no subsystems; reactions are grouped by the KEGG pathway of their KEGG reaction, so a group may be only a fragment of its pathway. Arrows are two-way because the pipeline did not curate directions.

- ATP + L-aspartate(1-) <=> 4-phosphonato-L-aspartic acid(2-) + ADP in the intracellular. ATP:L-aspartate 4-phosphotransferase (EC 2.7.2.4), encoded by PTT_10886.
- H(+) + 4-phosphonato-L-aspartic acid(2-) + NADPH <=> L-aspartate 4-semialdehyde + NADP(+) + phosphate in the intracellular. L-Aspartate-4-semialdehyde:NADP+ oxidoreductase (phosphorylating) (EC 1.2.1.11), encoded by PTT_16391.
- H(+) + NADH(2-) + L-aspartate 4-semialdehyde <=> L-homoserine zwitterion + NAD(+) in the intracellular. L-Homoserine:NAD+ oxidoreductase (EC 1.1.1.3), encoded by PTT_11276.
- H(+) + L-aspartate 4-semialdehyde + NADPH <=> L-homoserine zwitterion + NADP(+) in the intracellular. L-homoserine:NADP+ oxidoreductase (EC 1.1.1.3), encoded by PTT_11276.
- H2O + L-saccharopine + NADP(+) <=> H(+) + allysine zwitterion + NADPH + L-glutamate in the intracellular. N6-(L-1,3-Dicarboxypropyl)-L-lysine:NADP+ oxidoreductase (EC 1.5.1.10, 1.5.1.9), encoded by PTT_10655.
- H(+) + alpha-Aminoadipoyl-S-acyl enzyme + NADPH <=> allysine zwitterion + NADP(+) + Holo-Lys2 in the intracellular. L-2-Aminoadipate-6-semialdehyde:NAD(P)+ 6-oxidoreductase (EC 1.2.1.31), encoded by PTT_09387.
- L-Aminoadipate_adenylate + Holo-Lys2 <=> H(+) + AMP + alpha-Aminoadipoyl-S-acyl enzyme in the intracellular. L-2-Aminoadipate-6-semialdehyde:NAD(P)+ 6-oxidoreductase (EC 1.2.1.31), encoded by PTT_09387.
- 2-oxoglutarate + L-2-aminoadipate <=> 2-oxoadipate(2-) + L-glutamate in the intracellular. L-2-aminoadipate:2-oxoglutarate aminotransferase (EC 2.6.1.39), encoded by PTT_08476.
- NAD(+) + (1R,2S)-homoisocitrate <=> NADH(2-) + CO(2) + 2-oxoadipate(2-) in the intracellular. (1R,2S)-1-hydroxybutane-1,2,4-tricarboxylate:NAD+ oxidoreductase (decarboxylating) (EC 1.1.1.286, 1.1.1.87), encoded by PTT_19273.
- H2O + L-saccharopine + NAD(+) <=> H(+) + NADH(2-) + 2-oxoglutarate + L-lysinium(1+) in the intracellular. N6-(L-1,3-Dicarboxypropyl)-L-lysine:NAD+ oxidoreductase (L-lysine-forming) (EC 1.5.1.7), encoded by PTT_12058.
- H2O + 2-oxoglutarate + acetyl-CoA(4-) <=> H(+) + (2R)-homocitrate + CoA in the intracellular. acetyl-CoA:2-oxoglutarate C-acetyltransferase (thioester-hydrolysing, carboxymethyl forming) (EC 2.3.3.14, 4.1.3.21), encoded by PTT_15621.
- H2O + but-1-ene-1,2,4-tricarboxylate <=> (2R)-homocitrate in the intracellular. 2-Hydroxybutane-1,2,4-tricarboxylate hydro-lyase (EC 4.2.1.114, 4.2.1.36, 4.2.1.79), encoded by PTT_12864.
- H(+) + L-2-aminoadipate + ATP <=> diphosphate(3-) + L-Aminoadipate_adenylate in the intracellular. L-2-aminoadipate-6-semialdehyde:NAD(P)+ 6-oxidoreductase (EC 1.2.1.31), encoded by PTT_09387.
- H2O + but-1-ene-1,2,4-tricarboxylate <=> (1R,2S)-homoisocitrate in the intracellular. Homoisocitrate hydro-lyase (EC 4.2.1.114, 4.2.1.36), encoded by PTT_19520.

Genes: PTT_10886, PTT_16391, PTT_11276, PTT_12058, PTT_10655, PTT_09387, PTT_19273, PTT_19520, PTT_15621, PTT_08476, PTT_12864